Organism: Vibrio tapetis subsp. tapetis. Proteins placed by automatic annotation (unreviewed entries).

Sub-pathway: D-alanine from L-alanine
Step 1 of 1: alanine racemase (EC 5.1.1.1). Genes: alr (VTAP4600_A2755, A0A2N8ZFP2)
  L-alanine = D-alanine [RHEA:20249]

Pathway: D-alanine biosynthesis (amino-acid biosynthesis) in Vibrio tapetis subsp. tapetis.
